UDP-alpha-D-glucuronate biosynthesis in Corynebacterium lactis RW2-5

Class: Nucleotide-sugar biosynthesis. Proteins placed by automatic annotation (unreviewed entries).

Sub-pathway: UDP-alpha-D-glucuronate from UDP-alpha-D-glucose
Step 1 of 1: UDP-glucose 6-dehydrogenase (EC 1.1.1.22). Genes: CLAC_11515 (A0A0K2H2D8)
  UDP-alpha-D-glucose + 2 NAD(+) + H2O = UDP-alpha-D-glucuronate + 2 NADH + 3 H(+) [RHEA:23596]
